A KEGG organism pathway
Organism: Methylovorus sp. MP688 (Prokaryotes > Bacteria > Betaproteobacteria > Methylovorus)
The steps and any description are KEGG's general ones. This genome's genes are matched to them by orthology.

Reaction sequence 1:
Step 1: L-Aspartate => 4-Phospho-L-aspartate. ATP + L-Aspartate <=> ADP + 4-Phospho-L-aspartate (R00480, EC 2.7.2.4). Catalysed by aspartate kinase: lysC (MPQ_2142).
Step 2: 4-Phospho-L-aspartate => L-Aspartate 4-semialdehyde. L-Aspartate 4-semialdehyde + Orthophosphate + NADP+ <=> 4-Phospho-L-aspartate + NADPH + H+ (R02291, EC 1.2.1.11). Catalysed by aspartate-semialdehyde dehydrogenase: asd (MPQ_1615).
Step 3: L-Aspartate 4-semialdehyde <=> L-Homoserine. L-Homoserine + NAD+ <=> L-Aspartate 4-semialdehyde + NADH + H+ (R01773, EC 1.1.1.3). Catalysed by homoserine dehydrogenase: thrA (MPQ_0912). Alternatively: L-Homoserine + NADP+ <=> L-Aspartate 4-semialdehyde + NADPH + H+ (R01775, EC 1.1.1.3). Catalysed by homoserine dehydrogenase: thrA.
Step 4: L-Homoserine => O-Phospho-L-homoserine. ATP + L-Homoserine <=> ADP + O-Phospho-L-homoserine (R01771, EC 2.7.1.39). Catalysed by homoserine kinase type II: MPQ_0408.
Step 5: O-Phospho-L-homoserine => L-Threonine. O-Phospho-L-homoserine + H2O <=> L-Threonine + Orthophosphate (R01466, EC 4.2.3.1). Catalysed by threonine synthase: thrC (MPQ_0913).

Reaction sequence 2 (genes listed for only part of it):
Step 1: Betaine => N,N-Dimethylglycine. Reaction R13016. No gene is listed for this step.
Step 2: N,N-Dimethylglycine => Sarcosine. Reaction R01564 or R01565 or R13028. No gene is listed for this step.
Step 3: Sarcosine => Glycine. Sarcosine + H2O + Oxygen <=> Glycine + Formaldehyde + Hydrogen peroxide (R00610, EC 1.5.3.1). Catalysed by sarcosine oxidase, subunit alpha: MPQ_2367; sarcosine oxidase, subunit beta: MPQ_2369; sarcosine oxidase, subunit delta: soxD (MPQ_2368); sarcosine oxidase, subunit gamma: gcvT (MPQ_2366). Alternatively: Sarcosine + Tetrahydrofolate + Oxygen <=> Glycine + 5,10-Methylenetetrahydrofolate + Hydrogen peroxide (R12967, EC 1.5.3.24). Catalysed by sarcosine oxidase, subunit alpha: MPQ_2367; sarcosine oxidase, subunit beta: MPQ_2369; sarcosine oxidase, subunit delta: soxD; sarcosine oxidase, subunit gamma: gcvT.
Step 4: Glycine <=> L-Serine. 5,10-Methylenetetrahydrofolate + Glycine + H2O <=> Tetrahydrofolate + L-Serine (R00945, EC 2.1.2.1). Catalysed by glycine hydroxymethyltransferase: glyA (MPQ_0872).
Step 5: L-Serine => Pyruvate. L-Serine <=> Pyruvate + Ammonia (R00220, EC 4.3.1.19). Catalysed by threonine dehydratase: ilvA (MPQ_0174).

Reaction sequence 3 (genes listed for only part of it):
Step 1: 3-Phospho-D-glycerate <=> 3-Phosphonooxypyruvate. Reaction R01513. No gene is listed for this step.
Step 2: 3-Phosphonooxypyruvate <=> O-Phospho-L-serine. O-Phospho-L-serine + 2-Oxoglutarate <=> 3-Phosphonooxypyruvate + L-Glutamate (R04173, EC 2.6.1.52). Catalysed by phosphoserine aminotransferase: serC (MPQ_1599).
Step 3: O-Phospho-L-serine => L-Serine. O-Phospho-L-serine + H2O <=> L-Serine + Orthophosphate (R00582, EC 3.1.3.3). Catalysed by phosphoserine phosphatase: serB (MPQ_0943).

Reaction sequence 4 (genes listed for only part of it):
Step 1: Glycine + Lipoylprotein => [Protein]-S8-aminomethyldihydrolipoyllysine + CO2. Reaction R03425. No gene is listed for this step.
Step 2: [Protein]-S8-aminomethyldihydrolipoyllysine + Tetrahydrofolate <=> Dihydrolipoylprotein + 5,10-Methylenetetrahydrofolate + Ammonia (R04125, EC 2.1.2.10). Catalysed by glycine cleavage system T protein (aminomethyltransferase): MPQ_2414.
Step 3: Dihydrolipoylprotein => Lipoylprotein. Dihydrolipoylprotein + NAD+ <=> Lipoylprotein + NADH + H+ (R03815, EC 1.8.1.4). Catalysed by dihydrolipoyl dehydrogenase: lpd (MPQ_0690).
Step 4: From the substrate of step 2: Glycine + Tetrahydrofolate => Ammonia + 5,10-Methylenetetrahydrofolate. Glycine + Tetrahydrofolate + NAD+ <=> 5,10-Methylenetetrahydrofolate + Ammonia + CO2 + NADH + H+ (R01221, EC 1.4.1.27). Catalysed by dihydrolipoyl dehydrogenase: lpd; glycine cleavage system T protein (aminomethyltransferase): MPQ_2414; glycine cleavage system H protein: gcvH (MPQ_0254).

Further reactions:
L-2,4-Diaminobutanoate => 1,3-Diaminopropane. L-2,4-Diaminobutanoate <=> 1,3-Diaminopropane + CO2 (R07650, EC 4.1.1.86). Catalysed by L-2,4-diaminobutyrate decarboxylase: gadB (MPQ_0725).
L-Threonine => 2-Oxobutanoate. L-Threonine <=> 2-Oxobutanoate + Ammonia (R00996, EC 4.3.1.19). Catalysed by threonine dehydratase: ilvA.
L-Serine => Phosphatidylserine. CDP-diacylglycerol + L-Serine <=> CMP + Phosphatidylserine (R01800, EC 2.7.8.8). Catalysed by CDP-diacylglycerol---serine O-phosphatidyltransferase: pssA (MPQ_2184).
L-Serine => L-Tryptophan. L-Serine + Indoleglycerol phosphate <=> L-Tryptophan + D-Glyceraldehyde 3-phosphate + H2O (R02722, EC 4.2.1.20). Catalysed by tryptophan synthase alpha chain: trpA (MPQ_1610); tryptophan synthase beta chain: trpB (MPQ_1611).
2-Phospho-D-glycerate <=> 3-Phospho-D-glycerate (R01518, EC 5.4.2.12). Catalysed by 2,3-bisphosphoglycerate-independent phosphoglycerate mutase: gpmI (MPQ_0576).

This pathway is Glycine, serine and threonine metabolism - Methylovorus sp. MP688.
KEGG pathway mep00260
Class: Metabolism > Amino acid metabolism

Serine is derived from 3-phospho-D-glycerate, an intermediate of glycolysis, and glycine is derived from serine. Threonine is an essential amino acid, which animals cannot synthesize. In bacteria and plants, threonine is derived from aspartate.

Modules complete in this genome:
Threonine biosynthesis, aspartate => homoserine => threonine (M00018)
